Organism: Cajanus cajan
Source: PlantRegMap (part 1 of 2)
Method: promoter motif matches that lie in conserved elements or pass the FunTFBS conservation filter

Targets with a functional binding site (FunTFBS) (683):
C.cajan_08320, C.cajan_16788, C.cajan_07458, C.cajan_25611, C.cajan_04524, C.cajan_08820, C.cajan_10469, C.cajan_23636, C.cajan_44177, C.cajan_35278, C.cajan_38537, C.cajan_20590, C.cajan_29395, C.cajan_21790, C.cajan_25499, C.cajan_03107, C.cajan_13409, C.cajan_11630, C.cajan_25148, C.cajan_44856, C.cajan_42763, C.cajan_09974, C.cajan_03059, C.cajan_16092, C.cajan_27125,
C.cajan_01065, C.cajan_23513, C.cajan_11845, C.cajan_02641, C.cajan_25310, C.cajan_20340, C.cajan_07534, C.cajan_39156, C.cajan_40141, C.cajan_42337, C.cajan_10278, C.cajan_27156, C.cajan_13000, C.cajan_25645, C.cajan_39647, C.cajan_34564, C.cajan_29544, C.cajan_36607, C.cajan_02614, C.cajan_27785, C.cajan_39002, C.cajan_08909, C.cajan_30644, C.cajan_00358, C.cajan_08889,
C.cajan_21045, C.cajan_30806, C.cajan_21024, C.cajan_26688, C.cajan_23506, C.cajan_25511, C.cajan_29164, C.cajan_26561, C.cajan_22899, C.cajan_08720, C.cajan_15693, C.cajan_12889, C.cajan_24640, C.cajan_40102, C.cajan_20562, C.cajan_01536, C.cajan_15583, C.cajan_29713, C.cajan_04048, C.cajan_28534, C.cajan_18190, C.cajan_31623, C.cajan_28605, C.cajan_19041, C.cajan_21764,
C.cajan_31685, C.cajan_06192, C.cajan_44031, C.cajan_25827, C.cajan_34199, C.cajan_39719, C.cajan_34102, C.cajan_27329, C.cajan_31076, C.cajan_17705, C.cajan_12897, C.cajan_17584, C.cajan_31554, C.cajan_14371, C.cajan_36464, C.cajan_17900, C.cajan_23502, C.cajan_29346, C.cajan_06939, C.cajan_21393, C.cajan_09794, C.cajan_05040, C.cajan_42678, C.cajan_36321, C.cajan_15706,
C.cajan_42912, C.cajan_24320, C.cajan_08486, C.cajan_23778, C.cajan_34346, C.cajan_37778, C.cajan_14452, C.cajan_13559, C.cajan_39129, C.cajan_22789, C.cajan_07360, C.cajan_35156, C.cajan_09345, C.cajan_21788, C.cajan_18625, C.cajan_26338, C.cajan_16749, C.cajan_11692, C.cajan_47370, C.cajan_36831, C.cajan_37847, C.cajan_04730, C.cajan_27048, C.cajan_37870, C.cajan_02026,
C.cajan_26019, C.cajan_10846, C.cajan_29525, C.cajan_29273, C.cajan_05617, C.cajan_24490, C.cajan_24431, C.cajan_16546, C.cajan_12693, C.cajan_09978, C.cajan_28221, C.cajan_24212, C.cajan_10996, C.cajan_33788, C.cajan_27057, C.cajan_32479, C.cajan_35806, C.cajan_13465, C.cajan_19865, C.cajan_22915, C.cajan_44289, C.cajan_13600, C.cajan_34421, C.cajan_32956, C.cajan_26775,
C.cajan_10312, C.cajan_18215, C.cajan_19251, C.cajan_10472, C.cajan_05915, C.cajan_06401, C.cajan_08162, C.cajan_18042, C.cajan_06134, C.cajan_12746, C.cajan_25844, C.cajan_25445, C.cajan_27585, C.cajan_08931, C.cajan_21173, C.cajan_13369, C.cajan_39851, C.cajan_29308, C.cajan_30539, C.cajan_00231, C.cajan_23954, C.cajan_18649, C.cajan_08452, C.cajan_16465, C.cajan_29942,
C.cajan_02579, C.cajan_03734, C.cajan_26632, C.cajan_21722, C.cajan_37536, C.cajan_09622, C.cajan_16973, C.cajan_23533, C.cajan_37725, C.cajan_32590, C.cajan_34593, C.cajan_24037, C.cajan_07668, C.cajan_02672, C.cajan_30217, C.cajan_27255, C.cajan_10879, C.cajan_26439, C.cajan_18319, C.cajan_18941, C.cajan_11158, C.cajan_19921, C.cajan_41421, C.cajan_06364, C.cajan_12483,
C.cajan_10703, C.cajan_23651, C.cajan_35411, C.cajan_20790, C.cajan_03957, C.cajan_12390, C.cajan_46956, C.cajan_12488, C.cajan_11542, C.cajan_15954, C.cajan_12178, C.cajan_10805, C.cajan_00686, C.cajan_31781, C.cajan_00075, C.cajan_09775, C.cajan_23911, C.cajan_21070, C.cajan_05582, C.cajan_40463, C.cajan_09906, C.cajan_08716, C.cajan_18185, C.cajan_03641, C.cajan_03726,
C.cajan_10948, C.cajan_32384, C.cajan_22404, C.cajan_32272, C.cajan_03710, C.cajan_00252, C.cajan_11785, C.cajan_32356, C.cajan_12495, C.cajan_20258, C.cajan_09918, C.cajan_18238, C.cajan_20104, C.cajan_06276, C.cajan_12886, C.cajan_41697, C.cajan_32969, C.cajan_23790, C.cajan_20607, C.cajan_12391, C.cajan_32769, C.cajan_17935, C.cajan_27837, C.cajan_00871, C.cajan_35740,
C.cajan_14487, C.cajan_10877, C.cajan_30080, C.cajan_26893, C.cajan_07572, C.cajan_18840, C.cajan_40068, C.cajan_19993, C.cajan_12503, C.cajan_06816, C.cajan_24194, C.cajan_19323, C.cajan_02740, C.cajan_04564, C.cajan_16966, C.cajan_30008, C.cajan_30034, C.cajan_06923, C.cajan_20463, C.cajan_25651, C.cajan_23521, C.cajan_03857, C.cajan_19981, C.cajan_01738, C.cajan_16279,
C.cajan_05566, C.cajan_00782, C.cajan_09621, C.cajan_03506, C.cajan_35548, C.cajan_01304, C.cajan_06621, C.cajan_20001, C.cajan_24016, C.cajan_27312, C.cajan_13940, C.cajan_06627, C.cajan_07916, C.cajan_18614, C.cajan_08772, C.cajan_35302, C.cajan_28823, C.cajan_01837, C.cajan_27260, C.cajan_29912, C.cajan_14006, C.cajan_05273, C.cajan_11597, C.cajan_28829, C.cajan_00305,
C.cajan_13523, C.cajan_14934, C.cajan_01956, C.cajan_37938, C.cajan_17093, C.cajan_21170, C.cajan_16619, C.cajan_13276, C.cajan_27694, C.cajan_02131, C.cajan_28334, C.cajan_17808, C.cajan_24407, C.cajan_04139, C.cajan_07474, C.cajan_04721, C.cajan_08353, C.cajan_40685, C.cajan_22406, C.cajan_35023, C.cajan_24266, C.cajan_26000, C.cajan_34725, C.cajan_07915, C.cajan_19509,
C.cajan_12666, C.cajan_36375, C.cajan_28174, C.cajan_05681, C.cajan_08155, C.cajan_36762, C.cajan_47951, C.cajan_31921, C.cajan_12295, C.cajan_08297, C.cajan_25697, C.cajan_17838, C.cajan_03156, C.cajan_20508, C.cajan_27976, C.cajan_00611, C.cajan_37496, C.cajan_19206, C.cajan_41978, C.cajan_37132, C.cajan_35974, C.cajan_46296, C.cajan_44777, C.cajan_28073, C.cajan_48582,
C.cajan_05335, C.cajan_11574, C.cajan_09138, C.cajan_12994, C.cajan_36955, C.cajan_12202, C.cajan_31041, C.cajan_05541, C.cajan_41718, C.cajan_21824, C.cajan_21523, C.cajan_12790, C.cajan_07216, C.cajan_12551, C.cajan_17903, C.cajan_45106, C.cajan_11026, C.cajan_03989, C.cajan_18140, C.cajan_35847, C.cajan_46625, C.cajan_20380, C.cajan_24542, C.cajan_19490, C.cajan_17887,
C.cajan_00310, C.cajan_01631, C.cajan_08203, C.cajan_16500, C.cajan_25816, C.cajan_21656, C.cajan_26145, C.cajan_36795, C.cajan_21028, C.cajan_26347, C.cajan_24525, C.cajan_28036, C.cajan_42748, C.cajan_35124, C.cajan_06885, C.cajan_24777, C.cajan_46255, C.cajan_38094, C.cajan_26785, C.cajan_35523, C.cajan_12247, C.cajan_12525, C.cajan_15226, C.cajan_34064, C.cajan_21856,
C.cajan_38437, C.cajan_38108, C.cajan_18186, C.cajan_22497, C.cajan_10155, C.cajan_07286, C.cajan_37909, C.cajan_06131, C.cajan_22028, C.cajan_17384, C.cajan_03655, C.cajan_28495, C.cajan_01883, C.cajan_00532, C.cajan_21010, C.cajan_42752, C.cajan_33645, C.cajan_20643, C.cajan_09465, C.cajan_07188, C.cajan_17278, C.cajan_01705, C.cajan_07287, C.cajan_30643, C.cajan_20654,
C.cajan_01472, C.cajan_11521, C.cajan_37346, C.cajan_40019, C.cajan_00654, C.cajan_05816, C.cajan_25408, C.cajan_00890, C.cajan_28154, C.cajan_40809, C.cajan_08902, C.cajan_22112, C.cajan_15079, C.cajan_03597, C.cajan_35510, C.cajan_11661, C.cajan_38376, C.cajan_19218, C.cajan_25843, C.cajan_31440, C.cajan_25634, C.cajan_22780, C.cajan_06690, C.cajan_07664, C.cajan_15423,
C.cajan_07261, C.cajan_06498, C.cajan_20158, C.cajan_16543, C.cajan_41119, C.cajan_31010, C.cajan_41365, C.cajan_37103, C.cajan_17846, C.cajan_31701, C.cajan_27016, C.cajan_39372, C.cajan_26482, C.cajan_01836, C.cajan_44743, C.cajan_04649, C.cajan_02919, C.cajan_03668, C.cajan_32246, C.cajan_46848, C.cajan_16059, C.cajan_09592, C.cajan_00174, C.cajan_25851, C.cajan_06964,
C.cajan_06698, C.cajan_21034, C.cajan_04141, C.cajan_12805, C.cajan_00506, C.cajan_36052, C.cajan_26114, C.cajan_31969, C.cajan_22769, C.cajan_07971, C.cajan_37913, C.cajan_17041, C.cajan_06779, C.cajan_17751, C.cajan_05905, C.cajan_10950, C.cajan_14962, C.cajan_21223, C.cajan_02192, C.cajan_09620, C.cajan_04472, C.cajan_08971, C.cajan_07043, C.cajan_16639, C.cajan_13799,
C.cajan_14712, C.cajan_22295, C.cajan_18909, C.cajan_40551, C.cajan_17854, C.cajan_07099, C.cajan_40694, C.cajan_08457, C.cajan_30639, C.cajan_39754, C.cajan_29701, C.cajan_24021, C.cajan_40453, C.cajan_31815, C.cajan_20545, C.cajan_21357, C.cajan_15678, C.cajan_13024, C.cajan_07618, C.cajan_39998, C.cajan_34022, C.cajan_41455, C.cajan_04551, C.cajan_24611, C.cajan_17655,
C.cajan_10605, C.cajan_34069, C.cajan_19378, C.cajan_24309, C.cajan_34308, C.cajan_21313, C.cajan_41268, C.cajan_07644, C.cajan_46630, C.cajan_44036, C.cajan_19938, C.cajan_04757, C.cajan_19482, C.cajan_25564, C.cajan_10754, C.cajan_16583, C.cajan_18592, C.cajan_04881, C.cajan_33492, C.cajan_11409, C.cajan_41701, C.cajan_06310, C.cajan_20335, C.cajan_32357, C.cajan_19279,
C.cajan_27906, C.cajan_16382, C.cajan_30922, C.cajan_44746, C.cajan_46100, C.cajan_36280, C.cajan_38539, C.cajan_41287, C.cajan_08408, C.cajan_02678, C.cajan_08048, C.cajan_04509, C.cajan_00047, C.cajan_26828, C.cajan_39778, C.cajan_18667, C.cajan_38336, C.cajan_34382, C.cajan_05012, C.cajan_24983, C.cajan_17894, C.cajan_21101, C.cajan_10142, C.cajan_02514, C.cajan_19726,
C.cajan_09039, C.cajan_28600, C.cajan_06215, C.cajan_07569, C.cajan_43919, C.cajan_39732, C.cajan_05313, C.cajan_17529, C.cajan_30145, C.cajan_19867, C.cajan_37225, C.cajan_18911, C.cajan_02508, C.cajan_31023, C.cajan_13935, C.cajan_11042, C.cajan_08951, C.cajan_03457, C.cajan_15998, C.cajan_11717, C.cajan_36377, C.cajan_23371, C.cajan_34659, C.cajan_33235, C.cajan_45575,
C.cajan_39374, C.cajan_44560, C.cajan_45216, C.cajan_35694, C.cajan_32264, C.cajan_48222, C.cajan_29643, C.cajan_13411, C.cajan_01706, C.cajan_06827, C.cajan_03521, C.cajan_22430, C.cajan_18461, C.cajan_33201, C.cajan_46460, C.cajan_37149, C.cajan_07573, C.cajan_06584, C.cajan_04207, C.cajan_08380, C.cajan_06122, C.cajan_00051, C.cajan_39008, C.cajan_22489, C.cajan_27191,
C.cajan_17215, C.cajan_19065, C.cajan_40307, C.cajan_37703, C.cajan_13423, C.cajan_32582, C.cajan_23437, C.cajan_12324, C.cajan_29542, C.cajan_06568, C.cajan_19499, C.cajan_15510, C.cajan_21519, C.cajan_12767, C.cajan_33012, C.cajan_10368, C.cajan_08084, C.cajan_11958, C.cajan_09241, C.cajan_08718, C.cajan_08453, C.cajan_41238, C.cajan_05256, C.cajan_45002, C.cajan_17964,
C.cajan_01456, C.cajan_45241, C.cajan_16769, C.cajan_34658, C.cajan_21436, C.cajan_12440, C.cajan_43480, C.cajan_01365, C.cajan_08331, C.cajan_40540, C.cajan_18216, C.cajan_18954, C.cajan_25642, C.cajan_05775, C.cajan_43265, C.cajan_20381, C.cajan_22311, C.cajan_11911, C.cajan_07242, C.cajan_13937, C.cajan_20739, C.cajan_10665, C.cajan_05330, C.cajan_16790, C.cajan_08154,
C.cajan_12744, C.cajan_41189, C.cajan_37717, C.cajan_34724, C.cajan_23145, C.cajan_29973, C.cajan_37173, C.cajan_21472

Targets with a motif in a conserved element (1689):
C.cajan_00050, C.cajan_00058, C.cajan_00063, C.cajan_00100, C.cajan_00152, C.cajan_00224, C.cajan_00228, C.cajan_00257, C.cajan_00278, C.cajan_00314, C.cajan_00323, C.cajan_00326, C.cajan_00370, C.cajan_00416, C.cajan_00427, C.cajan_00430, C.cajan_00444, C.cajan_00455, C.cajan_00461, C.cajan_00518, C.cajan_00556, C.cajan_00558, C.cajan_00570, C.cajan_00646, C.cajan_00649,
C.cajan_00694, C.cajan_00695, C.cajan_00733, C.cajan_00742, C.cajan_00793, C.cajan_00794, C.cajan_00799, C.cajan_00878, C.cajan_00892, C.cajan_00895, C.cajan_00906, C.cajan_00928, C.cajan_00950, C.cajan_00954, C.cajan_00958, C.cajan_00960, C.cajan_00966, C.cajan_00983, C.cajan_01004, C.cajan_01022, C.cajan_01060, C.cajan_01171, C.cajan_01177, C.cajan_01319, C.cajan_01352,
C.cajan_01394, C.cajan_01428, C.cajan_01434, C.cajan_01447, C.cajan_01451, C.cajan_01463, C.cajan_01485, C.cajan_01486, C.cajan_01565, C.cajan_01620, C.cajan_01650, C.cajan_01651, C.cajan_01682, C.cajan_01702, C.cajan_01703, C.cajan_01715, C.cajan_01719, C.cajan_01760, C.cajan_01765, C.cajan_01770, C.cajan_01779, C.cajan_01787, C.cajan_01804, C.cajan_01841, C.cajan_01874,
C.cajan_01917, C.cajan_01943, C.cajan_01991, C.cajan_02101, C.cajan_02237, C.cajan_02242, C.cajan_02256, C.cajan_02329, C.cajan_02338, C.cajan_02340, C.cajan_02341, C.cajan_02431, C.cajan_02456, C.cajan_02458, C.cajan_02480, C.cajan_02507, C.cajan_02592, C.cajan_02601, C.cajan_02616, C.cajan_02618, C.cajan_02620, C.cajan_02623, C.cajan_02629, C.cajan_02635, C.cajan_02643,
C.cajan_02647, C.cajan_02661, C.cajan_02701, C.cajan_02736, C.cajan_02745, C.cajan_02765, C.cajan_02851, C.cajan_02868, C.cajan_02869, C.cajan_02870, C.cajan_02903, C.cajan_02905, C.cajan_02911, C.cajan_02958, C.cajan_02965, C.cajan_02974, C.cajan_02983, C.cajan_03019, C.cajan_03078, C.cajan_03105, C.cajan_03106, C.cajan_03113, C.cajan_03128, C.cajan_03158, C.cajan_03178,
C.cajan_03179, C.cajan_03213, C.cajan_03303, C.cajan_03355, C.cajan_03388, C.cajan_03393, C.cajan_03401, C.cajan_03447, C.cajan_03476, C.cajan_03510, C.cajan_03586, C.cajan_03636, C.cajan_03643, C.cajan_03667, C.cajan_03705, C.cajan_03729, C.cajan_03747, C.cajan_03748, C.cajan_03752, C.cajan_03762, C.cajan_03769, C.cajan_03774, C.cajan_03778, C.cajan_03781, C.cajan_03836,
C.cajan_03901, C.cajan_03910, C.cajan_03931, C.cajan_03939, C.cajan_03940, C.cajan_03962, C.cajan_03979, C.cajan_04007, C.cajan_04019, C.cajan_04056, C.cajan_04085, C.cajan_04099, C.cajan_04100, C.cajan_04101, C.cajan_04218, C.cajan_04220, C.cajan_04245, C.cajan_04287, C.cajan_04289, C.cajan_04292, C.cajan_04297, C.cajan_04315, C.cajan_04324, C.cajan_04334, C.cajan_04344,
C.cajan_04349, C.cajan_04370, C.cajan_04386, C.cajan_04395, C.cajan_04420, C.cajan_04428, C.cajan_04440, C.cajan_04457, C.cajan_04464, C.cajan_04475, C.cajan_04486, C.cajan_04600, C.cajan_04622, C.cajan_04682, C.cajan_04727, C.cajan_04755, C.cajan_04764, C.cajan_04767, C.cajan_04769, C.cajan_04811, C.cajan_04832, C.cajan_04883, C.cajan_04900, C.cajan_04901, C.cajan_04913,
C.cajan_04918, C.cajan_05014, C.cajan_05071, C.cajan_05106, C.cajan_05116, C.cajan_05134, C.cajan_05225, C.cajan_05258, C.cajan_05270, C.cajan_05314, C.cajan_05315, C.cajan_05326, C.cajan_05376, C.cajan_05380, C.cajan_05407, C.cajan_05465, C.cajan_05477, C.cajan_05485, C.cajan_05512, C.cajan_05519, C.cajan_05548, C.cajan_05555, C.cajan_05567, C.cajan_05621, C.cajan_05624,
C.cajan_05643, C.cajan_05668, C.cajan_05692, C.cajan_05719, C.cajan_05722, C.cajan_05723, C.cajan_05762, C.cajan_05766, C.cajan_05768, C.cajan_05787, C.cajan_05809, C.cajan_05845, C.cajan_05858, C.cajan_05892, C.cajan_05899, C.cajan_05907, C.cajan_05910, C.cajan_05945, C.cajan_05959, C.cajan_05963, C.cajan_05964, C.cajan_05967, C.cajan_05970, C.cajan_05985, C.cajan_05994,
C.cajan_06015, C.cajan_06051, C.cajan_06130, C.cajan_06156, C.cajan_06164, C.cajan_06172, C.cajan_06187, C.cajan_06198, C.cajan_06232, C.cajan_06237, C.cajan_06252, C.cajan_06253, C.cajan_06259, C.cajan_06260, C.cajan_06275, C.cajan_06341, C.cajan_06418, C.cajan_06464, C.cajan_06491, C.cajan_06509, C.cajan_06543, C.cajan_06612, C.cajan_06634, C.cajan_06642, C.cajan_06643,
C.cajan_06665, C.cajan_06666, C.cajan_06671, C.cajan_06694, C.cajan_06713, C.cajan_06718, C.cajan_06723, C.cajan_06758, C.cajan_06768, C.cajan_06780, C.cajan_06786, C.cajan_06803, C.cajan_06853, C.cajan_06928, C.cajan_06930, C.cajan_06953, C.cajan_06962, C.cajan_06965, C.cajan_06981, C.cajan_06996, C.cajan_06998, C.cajan_07011, C.cajan_07014, C.cajan_07072, C.cajan_07078,
C.cajan_07160, C.cajan_07189, C.cajan_07192, C.cajan_07210, C.cajan_07218, C.cajan_07221, C.cajan_07230, C.cajan_07259, C.cajan_07301, C.cajan_07307, C.cajan_07375, C.cajan_07383, C.cajan_07385, C.cajan_07389, C.cajan_07407, C.cajan_07410, C.cajan_07419, C.cajan_07480, C.cajan_07512, C.cajan_07586, C.cajan_07588, C.cajan_07594, C.cajan_07605, C.cajan_07620, C.cajan_07623,
C.cajan_07646, C.cajan_07649, C.cajan_07667, C.cajan_07683, C.cajan_07685, C.cajan_07687, C.cajan_07754, C.cajan_07758, C.cajan_07781, C.cajan_07792, C.cajan_07795, C.cajan_07809, C.cajan_07811, C.cajan_07820, C.cajan_07824, C.cajan_07826, C.cajan_07854, C.cajan_07858, C.cajan_07862, C.cajan_07879, C.cajan_07898, C.cajan_07899, C.cajan_07931, C.cajan_07945, C.cajan_07947,
C.cajan_07949, C.cajan_07953, C.cajan_07988, C.cajan_07989, C.cajan_08022, C.cajan_08044, C.cajan_08050, C.cajan_08057, C.cajan_08089, C.cajan_08102, C.cajan_08111, C.cajan_08113, C.cajan_08139, C.cajan_08143, C.cajan_08153, C.cajan_08166, C.cajan_08167, C.cajan_08171, C.cajan_08177, C.cajan_08179, C.cajan_08181, C.cajan_08259, C.cajan_08299, C.cajan_08301, C.cajan_08319,
C.cajan_08336, C.cajan_08346, C.cajan_08352, C.cajan_08369, C.cajan_08437, C.cajan_08447, C.cajan_08479, C.cajan_08504, C.cajan_08518, C.cajan_08519, C.cajan_08615, C.cajan_08642, C.cajan_08653, C.cajan_08654, C.cajan_08661, C.cajan_08699, C.cajan_08722, C.cajan_08725, C.cajan_08770, C.cajan_08831, C.cajan_08936, C.cajan_08943, C.cajan_08945, C.cajan_08956, C.cajan_08974,
C.cajan_08998, C.cajan_09035, C.cajan_09048, C.cajan_09083, C.cajan_09088, C.cajan_09092, C.cajan_09093, C.cajan_09096, C.cajan_09104, C.cajan_09106, C.cajan_09145, C.cajan_09160, C.cajan_09178, C.cajan_09179, C.cajan_09182, C.cajan_09204, C.cajan_09216, C.cajan_09227, C.cajan_09246, C.cajan_09264, C.cajan_09270, C.cajan_09287, C.cajan_09298, C.cajan_09299, C.cajan_09325,
C.cajan_09355, C.cajan_09372, C.cajan_09410, C.cajan_09414, C.cajan_09416, C.cajan_09421, C.cajan_09450, C.cajan_09454, C.cajan_09461, C.cajan_09462, C.cajan_09498, C.cajan_09564, C.cajan_09600, C.cajan_09618, C.cajan_09630, C.cajan_09632, C.cajan_09638, C.cajan_09648, C.cajan_09725, C.cajan_09730, C.cajan_09737, C.cajan_09738, C.cajan_09754, C.cajan_09757, C.cajan_09770,
C.cajan_09789, C.cajan_09800, C.cajan_09827, C.cajan_09832, C.cajan_09842, C.cajan_09899, C.cajan_09910, C.cajan_09913, C.cajan_09914, C.cajan_09969, C.cajan_10028, C.cajan_10046, C.cajan_10049, C.cajan_10072, C.cajan_10077, C.cajan_10127, C.cajan_10137, C.cajan_10153, C.cajan_10161, C.cajan_10182, C.cajan_10236, C.cajan_10251, C.cajan_10350, C.cajan_10367, C.cajan_10370,
C.cajan_10451, C.cajan_10459, C.cajan_10480, C.cajan_10487, C.cajan_10523, C.cajan_10524, C.cajan_10651, C.cajan_10654, C.cajan_10664, C.cajan_10670, C.cajan_10713, C.cajan_10765, C.cajan_10772, C.cajan_10782, C.cajan_10785, C.cajan_10793, C.cajan_10799, C.cajan_10818, C.cajan_10833, C.cajan_10861, C.cajan_10869, C.cajan_10888, C.cajan_10901, C.cajan_10902, C.cajan_10922

Regulon: C.cajan_01658 targets
